MapMan bin: Protein modification > ADP-ribosylation > protein ADP-ribosyltransferase (PARP)
Species: Citrus clementina
Database: MapMan bin assignment (PLAZA 5.0)
Identifier: 18.5.1
Parent bin: Protein modification > ADP-ribosylation

Genes assigned to this bin (3):
- LOC18034711 (poly [ADP-ribose] polymerase 3)
- LOC18050065 (poly [ADP-ribose] polymerase 2)
- LOC18046799 (poly [ADP-ribose] polymerase 1)
